Organism: Prevotella dentalis DSM 3688. Proteins placed by automatic annotation (unreviewed entries).

Member: phenylacetate--CoA ligase (EC 6.2.1.30). Genes: Prede_0846 (F9D1H7), Prede_1274 (F9D2R5)
  2-phenylacetate + ATP + CoA = phenylacetyl-CoA + AMP + diphosphate [RHEA:20956]

Pathway: phenylacetate degradation (aromatic compound metabolism) in Prevotella dentalis DSM 3688.
